# Pentose and glucuronate interconversions - Argopecten irradians (bay scallop)
KEGG pathway airr00040
Organism: Argopecten irradians (bay scallop) (Eukaryotes > Animals > other Protostomes > Mollusks)
Genes are placed on KEGG's reference pathway by orthology. The organism may not use every step.
Class: Metabolism > Carbohydrate metabolism

[Glucuronate pathway (uronate pathway) (module M00014, complete in this genome)]
1) UDP-glucose <=> UDP-glucuronate. UDP-glucose + H2O + 2 NAD+ <=> UDP-glucuronate + 2 NADH + 2 H+ (R00286, EC 1.1.1.22). Catalysed by UDPglucose 6-dehydrogenase: 138327308.
2) UDP-glucuronate <=> beta-D-Glucuronoside. UDP-glucuronate + ROH <=> UDP + beta-D-Glucuronoside (R01383, EC 2.4.1.17). Catalysed by glucuronosyltransferase: 138306297, 138310186, 138319731, 138322138, 138326830.
3) beta-D-Glucuronoside => D-Glucuronate. H2O + beta-D-Glucuronoside <=> D-Glucuronate + Alcohol (R01478, EC 3.2.1.31). Catalysed by beta-glucuronidase: 138331461, 138331463.
4) D-Glucuronate <=> L-Gulonate. L-Gulonate + NADP+ <=> D-Glucuronate + NADPH + H+ (R01481, EC 1.1.1.2). Catalysed by alcohol dehydrogenase (NADP+): 138307370.
5) L-Gulonate <=> 3-Dehydro-L-gulonate. L-Gulonate + NAD+ <=> 3-Dehydro-L-gulonate + NADH + H+ (R02640, EC 1.1.1.45). Catalysed by L-gulonate 3-dehydrogenase: 138305920, 138305928.
6) 3-Dehydro-L-gulonate <=> L-Xylulose. 3-Dehydro-L-gulonate <=> L-Xylulose + CO2 (R01905, EC 4.1.1.34). Catalysed by dehydro-L-gulonate decarboxylase: 138331715.
7) L-Xylulose <=> Xylitol. Xylitol + NADP+ <=> L-Xylulose + NADPH + H+ (R01904, EC 1.1.1.10). Catalysed by L-xylulose reductase: 138305972, 138322721.
8) Xylitol <=> D-Xylulose. Xylitol + NAD+ <=> D-Xylulose + NADH + H+ (R01896, EC 1.1.1.14). Catalysed by L-iditol 2-dehydrogenase: 138305120, 138317723, 138333025, 138333026.
9) D-Xylulose <=> D-Xylulose 5-phosphate. ATP + D-Xylulose <=> ADP + D-Xylulose 5-phosphate (R01639, EC 2.7.1.17). Catalysed by xylulokinase: 138334851.

[Further reactions]
  D-Glucose 1-phosphate => UDP-glucose. UTP + D-Glucose 1-phosphate <=> Diphosphate + UDP-glucose (R00289, EC 2.7.7.9). Catalysed by UTP--glucose-1-phosphate uridylyltransferase: 138319330.
  Xylitol <=> D-Xylose. Xylitol + NADP+ <=> D-Xylose + NADPH + H+ (R01431, EC 1.1.1.21). Catalysed by aldehyde reductase: 138314175, 138314508, 138328802, 138329112, 138329510, 138334821, 138334822, 138334823.
  D-Xylose => D-Xylonolactone. D-Xylose + NADP+ <=> D-Xylonolactone + NADPH + H+ (R01430, EC 1.1.1.179). Catalysed by dihydrodiol dehydrogenase / D-xylose 1-dehydrogenase (NADP): 138335124.
  D-Xylose <=> D-Xylulose (R01432, EC 5.3.1.5). Catalysed by xylose isomerase: 138325763.
  D-Ribulose 5-phosphate <=> D-Xylulose 5-phosphate (R01529, EC 5.1.3.1). Catalysed by ribulose-phosphate 3-epimerase: 138321079.
  D-Ribulose <=> D-Ribulose 5-phosphate. ATP + D-Ribulose <=> ADP + D-Ribulose 5-phosphate (R01526, EC 2.7.1.47). Catalysed by D-ribulokinase: 138326005.
  L-Arabitol <=> L-Arabinose. L-Arabitol + NAD+ <=> L-Arabinose + NADH + H+ (R01758, EC 1.1.1.21). Catalysed by aldehyde reductase: 138314175, 138314508, 138328802, 138329112, 138329510, 138334821, 138334822, 138334823.
  L-Arabitol <=> L-Arabinose. L-Arabitol + NADP+ <=> L-Arabinose + NADPH + H+ (R01759, EC 1.1.1.21). Catalysed by aldehyde reductase: 138314175, 138314508, 138328802, 138329112, 138329510, 138334821, 138334822, 138334823.
  D-Ribitol 5-phosphate <=> CDP-ribitol. CTP + D-Ribitol 5-phosphate <=> Diphosphate + CDP-ribitol (R02921, EC 2.7.7.40). Catalysed by D-ribitol-5-phosphate cytidylyltransferase: 138320984.

[Modules complete in this genome]
  Glucuronate pathway (uronate pathway) (M00014)
